Organism: Tripterygium wilfordii
Source: MapMan bin assignment (PLAZA 5.0)

Genes assigned to this bin (1):
- TWI63G0746

MapMan bin: Cell cycle organisation > mitosis and meiosis > meiotic recombination > meiotic double strand break initiation > accessory protein (PRD2/MEI4)
Identifier: 13.3.5.2.3
Parent bin: Cell cycle organisation > mitosis and meiosis > meiotic recombination > meiotic double strand break initiation
